Organism: Dioscorea rotundata
Source: DrotundataCyc enzyme list, placed on PMN pathways by enzyme name (computationally predicted pathway/genome database)

Reaction steps:
1. β-D-fructofuranose 1,6-bisphosphate + H2O => β-D-fructofuranose 6-phosphate + phosphate (EC 3.1.3.11; location: periplasm (sensu Gram-negative Bacteria), cytosol)
   enzyme: fructose-1,6-bisphosphatase, encoded by DRNTG_18049, DRNTG_29357, DRNTG_08301
   follows step 4
2. an [HPr protein]-Nπ-phospho-L-histidine [in] + D-glucopyranose [out] => D-glucopyranose 6-phosphate [in] + an [HPr]-L-histidine [in] (EC 2.7.1.199; location: inner membrane (sensu Gram-negative Bacteria))
   no enzyme is linked to this step in the database
3. α-D-glucose 6-phosphate <=> β-D-fructofuranose 6-phosphate (EC 5.3.1.9)
   enzyme: glucose-6-phosphate isomerase, encoded by DRNTG_33888, DRNTG_11412, DRNTG_34611, DRNTG_17053
4. ATP + β-D-fructofuranose 6-phosphate => H+ + ADP + β-D-fructofuranose 1,6-bisphosphate (EC 2.7.1.11)
   enzyme: 6-phosphofructokinase, encoded by DRNTG_33410, DRNTG_33849, DRNTG_20738, DRNTG_20739, DRNTG_27244, DRNTG_21880, DRNTG_07404
   follows step 1
5. β-D-fructofuranose 1,6-bisphosphate <=> glycerone phosphate + D-glyceraldehyde 3-phosphate (EC 4.1.2.13)
   enzyme: fructose-bisphosphate aldolase, encoded by DRNTG_00296, DRNTG_15450, DRNTG_02085, DRNTG_02086, DRNTG_02089, DRNTG_02090, DRNTG_26660, DRNTG_26661, DRNTG_29622, DRNTG_22114, DRNTG_18299
6. glycerone phosphate <=> D-glyceraldehyde 3-phosphate (EC 5.3.1.1)
   enzyme: triose-phosphate isomerase, encoded by DRNTG_19004, DRNTG_19374, DRNTG_15641, DRNTG_16196, DRNTG_01582, DRNTG_01583, DRNTG_01873, DRNTG_02050, DRNTG_02642, DRNTG_03134, DRNTG_28747, DRNTG_30962
7. D-glyceraldehyde 3-phosphate + phosphate + NAD+ <=> H+ + 3-phospho-D-glyceroyl phosphate + NADH (EC 1.2.1.12)
   enzyme: glyceraldehyde-3-phosphate dehydrogenase, encoded by DRNTG_18518, DRNTG_13372, DRNTG_14901, DRNTG_17015, DRNTG_01529, DRNTG_02346, DRNTG_27637, DRNTG_22131, DRNTG_07678
   follows step 5
8. 3-phospho-D-glyceroyl phosphate + ADP <=> 3-phospho-D-glycerate + ATP (EC 2.7.2.3)
   enzyme: phosphoglycerate kinase, encoded by DRNTG_14015, DRNTG_26120, DRNTG_29579, DRNTG_29580, DRNTG_30130
9. 3-phospho-D-glycerate <=> 2-phospho-D-glycerate (EC 5.4.2.11)
   enzyme: phosphoglycerate mutase, encoded by DRNTG_09815, DRNTG_00535, DRNTG_25338, DRNTG_20730
10. 3-phospho-D-glycerate <=> 2-phospho-D-glycerate (EC 5.4.2.12)
   enzyme: 2,3-bisphosphoglycerate-independent phosphoglycerate mutase, encoded by DRNTG_33706, DRNTG_20047, DRNTG_29042
   follows step 8
11. 2-phospho-D-glycerate <=> phosphoenolpyruvate + H2O (EC 4.2.1.11)
   enzyme: enolase, encoded by DRNTG_09028, DRNTG_10576, DRNTG_11938, DRNTG_00070, DRNTG_17452, DRNTG_28776, DRNTG_31253
   follows step 9
12. H+ + phosphoenolpyruvate + ADP => pyruvate + ATP (EC 2.7.1.40)
   enzyme: pyruvate kinase, encoded by DRNTG_09119, DRNTG_09187, DRNTG_10275, DRNTG_34591, DRNTG_34695, DRNTG_13038, DRNTG_13362, DRNTG_13363, DRNTG_15102, DRNTG_16824, DRNTG_25606, DRNTG_25607, DRNTG_02374, DRNTG_06572, DRNTG_06573, DRNTG_07168, DRNTG_22529, DRNTG_22620
   follows step 13
13. H2O + pyruvate + ATP <=> 2 H+ + phosphate + phosphoenolpyruvate + AMP (EC 2.7.9.2)
   no enzyme is linked to this step in the database

Genes (83): DRNTG_18049, DRNTG_29357, DRNTG_08301, DRNTG_33888, DRNTG_11412, DRNTG_34611, DRNTG_17053, DRNTG_33410, DRNTG_33849, DRNTG_20738, DRNTG_20739, DRNTG_27244, DRNTG_21880, DRNTG_07404, DRNTG_00296, DRNTG_15450, DRNTG_02085, DRNTG_02086, DRNTG_02089, DRNTG_02090, DRNTG_26660, DRNTG_26661, DRNTG_29622, DRNTG_22114, DRNTG_18299, DRNTG_19004, DRNTG_19374, DRNTG_15641, DRNTG_16196, DRNTG_01582, DRNTG_01583, DRNTG_01873, DRNTG_02050, DRNTG_02642, DRNTG_03134, DRNTG_28747, DRNTG_30962, DRNTG_18518, DRNTG_13372, DRNTG_14901, DRNTG_17015, DRNTG_01529, DRNTG_02346, DRNTG_27637, DRNTG_22131, DRNTG_07678, DRNTG_14015, DRNTG_26120, DRNTG_29579, DRNTG_29580, DRNTG_30130, DRNTG_09815, DRNTG_00535, DRNTG_25338, DRNTG_20730, DRNTG_33706, DRNTG_20047, DRNTG_29042, DRNTG_09028, DRNTG_10576, DRNTG_11938, DRNTG_00070, DRNTG_17452, DRNTG_28776, DRNTG_31253, DRNTG_09119, DRNTG_09187, DRNTG_10275, DRNTG_34591, DRNTG_34695, DRNTG_13038, DRNTG_13362, DRNTG_13363, DRNTG_15102, DRNTG_16824, DRNTG_25606, DRNTG_25607, DRNTG_02374, DRNTG_06572, DRNTG_06573, DRNTG_07168, DRNTG_22529, DRNTG_22620

This is the pathway glycolysis I (from glucose 6-phosphate)

Identifier: GLYCOLYSIS
Synonyms: Embden-Meyerhof pathway; Embden-Meyerhof-Parnas pathway; EMP pathway; glycolysis (plastidic)
Pathway class: Glycolysis
Linked pathways: pyruvate -> pyruvate decarboxylation to acetyl CoA -> Amino Acid Biosynthesis; 3-phospho-D-glycerate -> L-serine biosynthesis I; β-D-fructofuranose 6-phosphate -> D-allose degradation -> D-mannose degradation -> D-sorbitol degradation II
Evidence in the reference record: experimental

Summary (from the reference record of this pathway):
General Information: The glycolysis pathway represented here is also known as the 'Embden-Meyerhof-Parnas pathway'. First identified in yeast cells and mammalian tissue, it is now also seen as the 'central' metabolic pathway in plants, and can be found, if at least in part, in all organisms. Glycolysis has evolved as a catabolic anaerobic pathway that fulfills two essential functions: i) it oxidizes hexoses to generate ATP, reductants and pyruvate, and ii) it is an amphibolic pathway (pathway that involves both catabolism and anabolism) because it can reversibly produce hexoses from various low-molecular weight molecules. The ultimate purpose of the pathway is to convert carbon in its reduced form in storage carbohydrates (e.g. glycogen, starch and simpler carbohydrates such as sucrose, D-glucose and D-galactose). In plants, glycolysis is the predominant pathway fueling respiration (see TCA cycle II (plants and fungi)) because, unlike animal mitochondria, plant mitochondria rarely respire fatty acids. In plants, this pathway occurs in two different subcellular locations: the cytosol and plastids, which are the sites of sucrose degradation III (sucrose invertase) and starch degradation I, respectively. Whereas the plastidic glycolysis pathway (this pathway) is identical to the conventional microbial glycolysis, the cytosolic pathway (see glycolysis IV (plant cytosol)) is slightly modified. These pathways can interact with one another though the action of highly selective transporters present in the inner plastid envelope. In chloroplasts in the dark, as well as in plastids of non-photosynthetic tissues, the primary function of glycolysis I (from glucose 6-phosphate) is the degradation of starch to generate carbon skeletons, reductants and ATP for anabolic pathways such as that of fatty acid biosynthesis initiation I via pyruvate decarboxylation to acetyl CoA. In the cytosol, the same products are generated from the degradation of sucrose via glycolysis IV (plant cytosol). In developing oil seeds, phosphoenoylpyruvate derived from glycolysis IV (plant cytosol) is transported from the cytosol to plastids, where it is further converted to pyruvate then acetyl-CoA to fuel fatty acid and oil biosynthesis[PMID 17892448, 17557808]. The pathway starts with β-D-glucose 6-phosphate, which is made available from a variety of sources (in the plant plastids, it results from starch degradation I). The first committed step of glycolysis is the reversible conversion of β-D-glucose 6-phosphate into β-D-fructofuranose 6-phosphate by an hexose phosphate isomerase, which changes the pyranose configuration of glucose into the furanose configuration of fructose. The second step is catalyzed by a phosphofructokinase in the presence of ATP; this step is irreversible (in the cytosol of plants, see sucrose degradation III (sucrose invertase), an alternative enzyme uses diphosphate instead of ATP). The third step is catalyzed by an aldolase which cleaves fructose 1,6-bisphosphate into interconvertable (they are keto-enol tautomers) two three-carbon fragments: D-glyceraldehyde 3-phosphate and dihydroxyacetone phosphate. The interconversion of these tautomers is facilitated by a triose phosphate isomerase. The following reaction, which adds one phosphate residue to D-glyceraldehyde 3-phosphate to form 1,3-bisphospho-D-glycerate, is freely reversible and requires NAD+ and phosphate. The next step releases one molecule of ATP during the conversion of 1,3-bisphospho-D-glycerate into 3-phospho-D-glycerate by a Mg2+-dependent glyceraldehyde-3-phosphate kinase. The next step requires little energy change and leads to the reversible transfer of a phosphate group from the 3- to the 2-hydroxyl group of glycerate, leading to the formation of 2-phospho-D-glycerate. The removal of a molecule of water by an enolase in the presence of Mg2+ converts 2-phospho-D-glycerate into phosphoenolpyruvate (PEP). The final step of glycolysis involves the ketolization of PEP to pyruvate by a pyruvate kinase, leading to the release of a molecule of ATP. Note on the sucrose-starch relationship: Sucrose and starch biosyntheses are compartmentalized. Sucrose is synthesized in the cytosol, whereas starch is produced in the plastids. The two metabolic route intersect however at the level of 3-phospho-D-glycerate, which can be translocated across the chloroplast membrane via a 3PGA/Pi translocator.
